Riboflavin metabolism - Paenilisteria weihenstephanensis
KEGG pathway lwi00740
Organism: Paenilisteria weihenstephanensis (Prokaryotes > Bacteria > Bacilli > Paenilisteria)
Projected from a reference pathway through KEGG orthologs, so not all of it need apply to this organism.
Class: Metabolism > Metabolism of cofactors and vitamins

Reactions:
* 5-Amino-6-(5'-phospho-D-ribitylamino)uracil => 5-Amino-6-(1-D-ribitylamino)uracil. 5-Amino-6-(5'-phospho-D-ribitylamino)uracil + H2O <=> 5-Amino-6-(1-D-ribitylamino)uracil + Orthophosphate (R07280, EC 3.1.3.104). Catalysed by 5-amino-6-(5-phospho-D-ribitylamino)uracil phosphatase: UE46_13410.
* Riboflavin => FMN. ATP + Riboflavin <=> ADP + FMN (R00549, EC 2.7.1.26). Catalysed by riboflavin kinase / FMN adenylyltransferase: UE46_08725.
* FMN => FAD. ATP + FMN <=> Diphosphate + FAD (R00161, EC 2.7.7.2). Catalysed by riboflavin kinase / FMN adenylyltransferase: UE46_08725.
* FMN => Reduced FMN. Reduced FMN + NAD+ <=> FMN + NADH + H+ (R05705, EC 1.5.1.39). Catalysed by FMN reductase [NAD(P)H]: UE46_04395.
* FMN => Reduced FMN. Reduced FMN + NADP+ <=> FMN + NADPH + H+ (R05706, EC 1.5.1.38, 1.5.1.39). Catalysed by FMN reductase: UE46_05435, UE46_14345; FMN reductase (NADPH): UE46_06205; FMN reductase [NAD(P)H]: UE46_04395.
* Dimethylallyl diphosphate => Dimethylallyl phosphate. Dimethylallyl diphosphate + H2O <=> Dimethylallyl phosphate + Orthophosphate (R12896, EC 3.6.1.-). Catalysed by ADP-ribose diphosphatase: UE46_06650.
* Prenol => Dimethylallyl phosphate. Prenol + ATP <=> Dimethylallyl phosphate + ADP (R12897, EC 2.7.1.-). Catalysed by hydroxyethylthiazole kinase: UE46_15275.
